DNA replication in Maribacter arcticus

Class: Genetic information processing. Proteins placed by automatic annotation (unreviewed entries).

Member: ribonucleoside-diphosphate reductase (EC 1.17.4.1). Genes: SAMN05660866_00306 (A0A1T4ZU86), SAMN05660866_01969 (A0A1T5C042)
  a 2'-deoxyribonucleoside 5'-diphosphate + [thioredoxin]-disulfide + H2O = a ribonucleoside 5'-diphosphate + [thioredoxin]-dithiol [RHEA:23252]
Other members. Genes: SAMN05660866_01968 (A0A1T5C0T9)
